Tryptophan metabolism - Aquirufa antheringensis
KEGG pathway aanh00380
Organism: Aquirufa antheringensis (Prokaryotes > Bacteria > Bacteroidota > Aquirufa)
Derived from the reference map by orthology, which does not show that the pathway is active here.
Class: Metabolism > Amino acid metabolism

[Reactions]
3-Hydroxyanthranilate => Cinnavalininate. 2 3-Hydroxyanthranilate + 4 Oxygen <=> Cinnavalininate + 2 Superoxide + 2 Hydrogen peroxide + 2 H+ (R02670, EC 1.11.1.21). Catalysed by catalase-peroxidase: katG (G9X63_04695).
Indole-3-acetaldehyde => Indole-3-acetate. Indole-3-acetaldehyde + NAD+ + H2O <=> Indole-3-acetate + NADH + H+ (R02678, EC 1.2.1.3). Catalysed by aldehyde dehydrogenase (NAD+): G9X63_10020.
2-Oxoadipate => Glutaryl-CoA. 2-Oxoadipate + CoA + NAD+ <=> Glutaryl-CoA + CO2 + NADH + H+ (R01933, EC 1.2.1.-). Catalysed by dihydrolipoyl dehydrogenase: lpdA (G9X63_07230), lpdA (G9X63_08650); 2-oxoglutarate dehydrogenase E2 component (dihydrolipoamide succinyltransferase): odhB (G9X63_08645), G9X63_09860.
5-Hydroxyindoleacetaldehyde => 5-Hydroxyindoleacetate. 5-Hydroxyindoleacetaldehyde + NAD+ + H2O <=> 5-Hydroxyindoleacetate + H+ + NADH (R04903, EC 1.2.1.3). Catalysed by aldehyde dehydrogenase (NAD+): G9X63_10020.
